L-threonine biosynthesis in Torulaspora delbrueckii

Class: Amino-acid biosynthesis. Proteins placed by automatic annotation (unreviewed entries).

Sub-pathway: L-threonine from L-aspartate
Step 2 of 5: aspartate-semialdehyde dehydrogenase (EC 1.2.1.11). Genes: TDEL0F04620 (TDEL_0F04620, G8ZXC9)
  L-aspartate 4-semialdehyde + phosphate + NADP(+) = 4-phospho-L-aspartate + NADPH + H(+) [RHEA:24284]
Step 3 of 5: homoserine dehydrogenase (EC 1.1.1.3). Genes: TDEL0D00430 (TDEL_0D00430, G8ZSN3)
  L-homoserine + NADP(+) = L-aspartate 4-semialdehyde + NADPH + H(+) [RHEA:15761]
Step 4 of 5: homoserine kinase (EC 2.7.1.39). Genes: TDEL0E03570 (TDEL_0E03570, G8ZVF6)
  L-homoserine + ATP = O-phospho-L-homoserine + ADP + H(+) [RHEA:13985]
Step 5 of 5: threonine synthase (EC 4.2.3.1). Genes: TDEL0A07380 (TDEL_0A07380, G8ZN76)
  O-phospho-L-homoserine + H2O = L-threonine + phosphate [RHEA:10840]
